KBase model GCF_000016605.1: Alanine, aspartate and glutamate metabolism
Organism: Metallosphaera sedula DSM 5348
11 reactions and 10 genes.
The model file names no subsystems; reactions are grouped by the subsystem or pathway that their identifiers have in BiGG, VMH, KEGG or MetaCyc, so a group may be only a fragment of its pathway.

1. (S)-1-pyrroline-5-carboxylate:NAD+ oxidoreductase, EC 1.5.1.12
   2 H2O + NAD + 1-Pyrroline-5-carboxylate ⇌ NADH + L-Glutamate + H+  (cytosol)
   Genes: MSED_RS01895
   KEGG R00707

2. L-glutamine:D-fructose-6-phosphate isomerase (deaminating), EC 2.6.1.16
   L-Glutamine + D-fructose-6-phosphate ⇌ L-Glutamate + D-Glucosamine phosphate  (cytosol)
   Genes: glmS [MSED_RS08150]
   KEGG R00768

3. L-Glutamate:NAD+ oxidoreductase (deaminating), EC 1.4.1.2, 1.4.1.3, 1.4.1.4
   H2O + NAD + L-Glutamate ⇌ NADH + NH3 + 2-Oxoglutarate + H+  (cytosol)
   Genes: MSED_RS10620
   KEGG R00243

4. L-Glutamate:NADP+ oxidoreductase (deaminating), EC 1.4.1.3, 1.4.1.4
   H2O + NADP + L-Glutamate ⇌ NADPH + NH3 + 2-Oxoglutarate + H+  (cytosol)
   Genes: MSED_RS10620
   KEGG R00248

5. L-Aspartate:2-oxoglutarate aminotransferase, EC 2.6.1.1
   2-Oxoglutarate + L-Aspartate ⇌ L-Glutamate + Oxaloacetate  (cytosol)
   Genes: MSED_RS08585
   KEGG R00355

6. L-Glutamate:ammonia ligase (ADP-forming), EC 6.3.1.2
   ATP + NH3 + L-Glutamate → ADP + Phosphate + L-Glutamine + H+  (cytosol)
   Genes: MSED_RS03065 and glnA [MSED_RS08195]
   KEGG R00253

7. L-Glutamate:NADP+ oxidoreductase (transaminating), EC 1.4.1.13
   NADP + 2 L-Glutamate ⇌ NADPH + 2-Oxoglutarate + L-Glutamine + H+  (cytosol)
   Genes: MSED_RS09635 and MSED_RS09640
   KEGG R00114

8. L-Alanine:2-oxoglutarate aminotransferase, EC 2.6.1.2
   Pyruvate + L-Glutamate → 2-Oxoglutarate + L-Alanine  (cytosol)
   KEGG R00258

9. L-Citrulline:L-aspartate ligase (AMP-forming), EC 6.3.4.5
   ATP + L-Aspartate + Citrulline ⇌ PPi + AMP + 2 H+ + L-Argininosuccinate  (cytosol)
   Genes: MSED_RS10180
   KEGG R01954

10. 2-(Nomega-L-arginino)succinate arginine-lyase (fumarate-forming), EC 4.3.2.1
   L-Argininosuccinate ⇌ L-Arginine + Fumarate  (cytosol)
   Genes: argH [MSED_RS10185]
   KEGG R01086

11. L-Aspartate:ammonia ligase (AMP-forming), EC 6.3.1.1, 6.3.5.4
   ATP + NH3 + L-Aspartate → PPi + AMP + 2 H+ + L-Asparagine  (cytosol)
   KEGG R00483